MapMan bin: Cell cycle organisation > mitosis and meiosis > chromosome segregation > centromere assembly and maintenance > centromere maintenance factor (GIP)
Species: Secale cereale
Database: MapMan bin assignment (PLAZA 5.0)
Identifier: 13.3.2.2.2
Parent bin: Cell cycle organisation > mitosis and meiosis > chromosome segregation > centromere assembly and maintenance

Genes assigned to this bin (3):
- GWHGASIY003289
- GWHGASIY041225
- GWHGASIY002993
